L-proline degradation into L-glutamate in Massilia cavernae

Class: Amino-acid degradation. Proteins placed by automatic annotation (unreviewed entries).

Sub-pathway: L-glutamate from L-proline
Step 2 of 2: L-glutamate gamma-semialdehyde dehydrogenase (EC 1.2.1.88); proline dehydrogenase (EC 1.5.5.2). Genes: D3872_02705 (A0A418Y7A9)
  L-glutamate 5-semialdehyde + NAD(+) + H2O = L-glutamate + NADH + 2 H(+) [RHEA:30235]
  L-proline + a quinone = (S)-1-pyrroline-5-carboxylate + a quinol + H(+) [RHEA:23784]
